Organism: Mediterraneibacter gnavus CC55_001C. Proteins placed by automatic annotation (unreviewed entries).

Sub-pathway: L-homoserine from L-aspartate
Step 1 of 3: aspartate kinase (EC 2.7.2.4). Genes: HMPREF1201_00223 (A0A829NQR6), HMPREF1201_00817 (A0A829NW38)
  L-aspartate + ATP = 4-phospho-L-aspartate + ADP [RHEA:23776]
Step 3 of 3: homoserine dehydrogenase (EC 1.1.1.3). Genes: HMPREF1201_00819 (A0A829NJ65), HMPREF1201_02763 (A0A829NPG0)
  L-homoserine + NADP(+) = L-aspartate 4-semialdehyde + NADPH + H(+) [RHEA:15761]

Sub-pathway: L-methionine from L-homocysteine (MetH route)
Step 1 of 1: methionine synthase (EC 2.1.1.13). Genes: HMPREF1201_02430 (A0A829NGN6)
  (6S)-5-methyl-5,6,7,8-tetrahydrofolate + L-homocysteine = (6S)-5,6,7,8-tetrahydrofolate + L-methionine [RHEA:11172]

Sub-pathway: O-acetyl-L-homoserine from L-homoserine
Step 1 of 1: homoserine O-acetyltransferase (EC 2.3.1.31). Genes: metAA (HMPREF1201_00550, A0A829NLJ4)
  L-homoserine + acetyl-CoA = O-acetyl-L-homoserine + CoA [RHEA:13701]

Pathway: L-methionine biosynthesis via de novo pathway (amino-acid biosynthesis) in Mediterraneibacter gnavus CC55_001C.
